EMBL GEMs Corynebacterium crudilactis JZ16: Pentose phosphate pathway
Organism: Corynebacterium crudilactis JZ16
8 reactions and 8 genes.
The model file names no subsystems; reactions are grouped by the subsystem or pathway that their identifiers have in BiGG, VMH, KEGG or MetaCyc, so a group may be only a fragment of its pathway.

1. Glucose 6-phosphate dehydrogenase, EC 1.1.1.49
   D-Glucose 6-phosphate + NADP+ ⇌ 6-phospho-D-glucono-1,5-lactone + H+ + NADPH  (cytosol)
   Genes: WP_066565816.1

2. 6-phosphogluconolactonase, EC 3.1.1.31
   6-phospho-D-glucono-1,5-lactone + H2O → 6-Phospho-D-gluconate + H+  (cytosol)
   Genes: WP_066565818.1

3. Phosphogluconate dehydrogenase, EC 1.1.1.44
   6-Phospho-D-gluconate + NADP+ → CO2 + NADPH + D-Ribulose 5-phosphate  (cytosol)
   Genes: WP_066565605.1

4. Ribulose 5-phosphate 3-epimerase, EC 5.1.3.1
   D-Ribulose 5-phosphate ⇌ D-Xylulose 5-phosphate  (cytosol)
   Genes: WP_066565852.1

5. Transketolase, EC 2.2.1.1
   Alpha-D-Ribose 5-phosphate + D-Xylulose 5-phosphate ⇌ Glyceraldehyde 3-phosphate + Sedoheptulose 7-phosphate  (cytosol)
   Genes: WP_066565814.1

6. Transaldolase, EC 2.2.1.2
   Glyceraldehyde 3-phosphate + Sedoheptulose 7-phosphate ⇌ D-Erythrose 4-phosphate + D-Fructose 6-phosphate  (cytosol)
   Genes: WP_066565815.1

7. Transketolase, EC 2.2.1.1
   D-Erythrose 4-phosphate + D-Xylulose 5-phosphate ⇌ D-Fructose 6-phosphate + Glyceraldehyde 3-phosphate  (cytosol)
   Genes: WP_066565814.1

8. Ribose-5-phosphate isomerase, EC 5.3.1.6
   Alpha-D-Ribose 5-phosphate ⇌ D-Ribulose 5-phosphate  (cytosol)
   Genes: WP_066565038.1 or WP_066567443.1

Genes: WP_066565816.1, WP_066565605.1, WP_066565818.1, WP_066565852.1, WP_066565038.1, WP_066567443.1, WP_066565815.1, WP_066565814.1